Sulfur metabolism in Bacillus kribbensis DSM 17871
Subsystem of EMBL GEMs Bacillus kribbensis DSM 17871, a genome-scale metabolic model of Bacillus kribbensis DSM 17871. It holds 4 reactions and 2 genes.
The model file names no subsystems; reactions are grouped by the subsystem or pathway that their identifiers have in BiGG, VMH, KEGG or MetaCyc, so a group may be only a fragment of its pathway.

1. Adenosine 5'-phosphosulfate reductase; (APSR), EC 1.8.4.10
   Adenosine 5'-phosphosulfate + Reduced thioredoxin => AMP + 2 H+ + Sulfite + Oxidized thioredoxin  (cytosol)
   Genes: WP_026693476.1

2. Thiosulfate Reductase (TSULR3e), EC 2.8.1.3
   2 Reduced glutathione + Thiosulfate <=> Oxidized glutathione + Hydrogen sulfide + Sulfite  (cytosol)

3. FMNH2 dependent monooxygenase (FDMOtau)
   Reduced FMN + O2 + Taurine => Aminoacetaldehyde + FMN + H+ + H2O + Sulfite  (cytosol)
   Genes: WP_026696062.1

4. Metanesulfonate reductase  NADPH2 (MSULR), EC 1.8.2.2
   3 H2O + 3 Nicotinamide adenine dinucleotide phosphate + Methanethiol <=> 4 H+ + Methanesulfonate + 3 Nicotinamide adenine dinucleotide phosphate - reduced  (cytosol)

Genes: WP_026693476.1, WP_026696062.1